Pentose phosphate pathway in Campylobacter helveticus ATCC 51209
Subsystem of EMBL GEMs Campylobacter helveticus ATCC 51209, a genome-scale metabolic model of Campylobacter helveticus ATCC 51209. It holds 7 reactions and 5 genes.
The model file names no subsystems; reactions are grouped by the subsystem or pathway that their identifiers have in BiGG, VMH, KEGG or MetaCyc, so a group may be only a fragment of its pathway.

reaction | equation | compartment | EC | gene rule | PMID
Ribose-5-phosphate isomerase | Alpha-D-Ribose 5-phosphate ⇌ D-Ribulose 5-phosphate | cytosol | 5.3.1.6 | rpiB | -
Ribulose 5-phosphate 3-epimerase | D-Ribulose 5-phosphate ⇌ D-Xylulose 5-phosphate | cytosol | 5.1.3.1 | rpe | -
Transketolase | Alpha-D-Ribose 5-phosphate + D-Xylulose 5-phosphate ⇌ Glyceraldehyde 3-phosphate + Sedoheptulose 7-phosphate | cytosol | 2.2.1.1 | tkt | -
Transaldolase | Glyceraldehyde 3-phosphate + Sedoheptulose 7-phosphate ⇌ D-Erythrose 4-phosphate + D-Fructose 6-phosphate | cytosol | 2.2.1.2 | CHELV3228_RS07065 | -
Sedoheptulose 1,7-bisphosphate D-glyceraldehyde-3-phosphate-lyase | Sedoheptulose 1,7-bisphosphate ⇌ Dihydroxyacetone phosphate + D-Erythrose 4-phosphate | cytosol | 4.1.2.13 | fbaA | -
Transketolase | D-Erythrose 4-phosphate + D-Xylulose 5-phosphate ⇌ D-Fructose 6-phosphate + Glyceraldehyde 3-phosphate | cytosol | 2.2.1.1 | tkt | -
Phosphofructokinase (s7p) | ATP + Sedoheptulose 7-phosphate → ADP + H+ + Sedoheptulose 1,7-bisphosphate | cytosol | 2.7.1.11 | - | -

Genes: fbaA, rpe, rpiB, CHELV3228_RS07065, tkt